L-serine biosynthesis in Sinobacterium caligoides

Class: Amino-acid biosynthesis. Proteins placed by automatic annotation (unreviewed entries).

Sub-pathway: L-serine from 3-phospho-D-glycerate
Step 1 of 3: phosphoglycerate dehydrogenase (EC 1.1.1.95); 2-oxoglutarate reductase (EC 1.1.1.399). Genes: EDC56_3102 (A0A3N2DGE6), EDC56_2653 (A0A3N2DK08)
  (2R)-3-phosphoglycerate + NAD(+) = 3-phosphooxypyruvate + NADH + H(+) [RHEA:12641]
  (R)-2-hydroxyglutarate + NAD(+) = 2-oxoglutarate + NADH + H(+) [RHEA:49612]
Step 2 of 3: phosphoserine transaminase (EC 2.6.1.52). Genes: serC (EDC56_0666, A0A3N2DZD3)
  O-phospho-L-serine + 2-oxoglutarate = 3-phosphooxypyruvate + L-glutamate [RHEA:14329]
  4-(phosphooxy)-L-threonine + 2-oxoglutarate = (R)-3-hydroxy-2-oxo-4-phosphooxybutanoate + L-glutamate [RHEA:16573]
Step 3 of 3: phosphoserine phosphatase (EC 3.1.3.3). Genes: EDC56_3512 (A0A3N2DG45)
  O-phospho-D-serine + H2O = D-serine + phosphate [RHEA:24873]
  O-phospho-L-serine + H2O = L-serine + phosphate [RHEA:21208]
